External stimuli response > light > red/far red light > substrate adaptor module of CUL4-DDB1 ubiquitin ligase complex
Durio zibethinus, MapMan bin assignment (PLAZA 5.0)

Identifier: 26.1.1.3
Parent bin: External stimuli response > light > red/far red light
Child terms with annotated genes: External stimuli response > light > red/far red light > substrate adaptor module of CUL4-DDB1 ubiquitin ligase complex > component COP1 (2); External stimuli response > light > red/far red light > substrate adaptor module of CUL4-DDB1 ubiquitin ligase complex > regulator component SPA (4)

External stimuli response > light > red/far red light > substrate adaptor module of CUL4-DDB1 ubiquitin ligase complex > component COP1 (2):
- Duzib138G1612
- Duzib160G0253

External stimuli response > light > red/far red light > substrate adaptor module of CUL4-DDB1 ubiquitin ligase complex > regulator component SPA (4):
Duzib068G0020, Duzib084G0870, Duzib138G0738, Duzib205G0698
